Yersinia pestis D182038
=======================

Carbohydrate-active enzymes of this genome, by CAZy family (locus or protein name [GenBank protein]).
Taxonomy ID: 637385
Lineage: cellular organisms; Bacteria; Pseudomonadati; Pseudomonadota; Gammaproteobacteria; Enterobacterales; Yersiniaceae; Yersinia; Yersinia pseudotuberculosis complex; Yersinia pestis
Glycoside Hydrolases (GH) in 42 proteins; GlycosylTransferases (GT) in 36 proteins; Polysaccharide Lyases (PL) in 7 proteins; Carbohydrate Esterases (CE) in 6 proteins; Auxiliary Activitys (AA) in 1 proteins; Carbohydrate-Binding Modules (CBM) in 6 proteins

GH1
  YPD8_1034 (BglA) [ACY61719.1]
GH2
  YPD8_2079 (LacZ) [ACY62758.1]
GH3
  YPD8_2490 (BglB) [ACY63165.1]
  YPD8_0540 [ACY61230.1]
  YPD8_2115 (NagZ) [ACY62792.1]
GH4
  YPD8_0153 (fragment) [ACY60843.1]
GH5
  YPD8_0658 (fragment) [ACY61348.1]
GH8
  YPD8_3523 (probable fragment) [ACY64191.1]
GH13
  YPD8_3597 (MalS) [ACY64265.1]
  YPD8_3159 (TreC) [ACY63829.1]
  YPD8_2795 (fragment) [ACY63468.1]
GH20
  YPD8_2304 (partial) [ACY62979.1]
GH23
  YPD8_1527 [ACY62210.1]
  YPD8_0392 [ACY61082.1]
  YPD8_2390 [ACY63065.1]
  YPD8_0727 [ACY61417.1]
  YPD8_1246 [ACY61931.1]
GH24
  YPD8_1703 [ACY62386.1]
GH31
  YPD8_0818 [ACY61508.1]
GH36
  YPD8_1537 [ACY62220.1]
GH42
  YPD8_0813 (BgaB) [ACY61503.1]
GH53
  YPD8_0812 [ACY61502.1]
GH73
  YPD8_1953 [ACY62632.1]
GH77
  YPD8_0115 (MalQ) [ACY60805.1]
GH94
  YPD8_0534 [ACY61224.1]
GH102
  YPD8_1192 [ACY61877.1]
GH103
  YPD8_2585 [ACY63258.1]
  YPD8_1712 [ACY62395.1]
GH105
  YPD8_0826 [ACY61516.1]
GH130
  YPD8_2223 [ACY62898.1]
GH154
  YPD8_0823 [ACY61513.1]
GH192
  YPD8_0532 [ACY61222.1]
GHnc
  YPD8_1295 [ACY61980.1]
  YPD8_1299 [ACY61984.1]
  YPD8_0719 (fragment) [ACY61409.1]
  YPD8_pPCP0005 (Pst) [ACY64463.1]
  YPD8_1301 [ACY61986.1]
  YPD8_2126 [ACY62803.1]
GT1
  YPD8_1799 [ACY62482.1]
GT2
  YPD8_1828 (HmsR) [ACY62511.1]
  YPD8_0171 [ACY60861.1]
  YPD8_2710 (WbyL) [ACY63383.1]
  YPD8_1514 (PmrF) [ACY62197.1]
  YPD8_1801 [ACY62484.1]
  YPD8_0052 (KdtX) [ACY60742.1]
GT4
  YPD8_2715 (WbyK) [ACY63388.1]
  YPD8_2717 (WbyJ) [ACY63390.1]
GT5
  YPD8_3469 (GlgA) [ACY64137.1]
GT9
  YPD8_0170 [ACY60860.1]
  YPD8_0054 (RfaC) [ACY60744.1]
  YPD8_0362 [ACY61052.1]
  YPD8_0055 (RfaF) [ACY60745.1]
GT19
  YPD8_1224 (LpxB) [ACY61909.1]
GT25
  YPD8_0920 [ACY61608.1]
GT26
  YPD8_3401 (WecG) [ACY64069.1]
GT28
  YPD8_0487 [ACY61177.1]
GT30
  YPD8_0053 (KdtA) [ACY60743.1]
GT35
  YPD8_3468 (GlgP) [ACY64136.1]
  YPD8_0113 + YPD8_0114 [ACY60803.1]
GT41
  YPD8_2834 (HmwC) [ACY63507.1]
GT51
  YPD8_3122 (MtgA) [ACY63792.1]
  YPD8_2249 [ACY62924.1]
  YPD8_2974 (MrcB) [ACY63646.1]
  YPD8_0131 (fragment) [ACY60821.1]
  YPD8_0132 (fragment) [ACY60822.1]
GT56
  YPD8_3403 [ACY64071.1]
GT60
  YPD8_2580 [ACY63253.1]
GT83
  YPD8_1511 [ACY62194.1]
GT108
  YPD8_2224 [ACY62899.1]
GT119
  YPD8_0486 (FtsW) [ACY61176.1]
  YPD8_2275 (RodA) [ACY62950.1]
GT120
  YPD8_3402 (WecF) [ACY64070.1]
GT121
  YPD8_0363 [ACY61053.1]
GT135
  YPD8_2716 (fragment) [ACY63389.1]
PL2
  YPD8_3520 (PelY) [ACY64188.1]
  YPD8_2019 (PelW) [ACY62698.1]
PL8
  YPD8_0842 [ACY61532.1]
PL17
  YPD8_3056 [ACY63728.1]
PL22
  YPD8_2029 (Ogl) [ACY62708.1]
PL38
  YPD8_3050 [ACY63722.1]
  YPD8_3055 [ACY63727.1]
CE4
  YPD8_2311 (fragment) [ACY62986.1]
CE4+GH153
  YPD8_1829 (HmsF) [ACY62512.1]
CE8
  YPD8_0366 (fragment) [ACY61056.1]
CE9
  YPD8_2297 (NagA) [ACY62972.1]
  YPD8_0828 [ACY61518.1]
CE11
  YPD8_0493 (LpxC) [ACY61183.1]
AA10
  YPD8_2817 [ACY63490.1]
CBM32
  YPD8_3519 [ACY64187.1]
CBM34+GH13
  YPD8_2798 (fragment) [ACY63471.1]
CBM48+GH13
  YPD8_3471 (GlgX) [ACY64139.1]
  YPD8_3472 (fragment) [ACY64140.1]
CBM50+CBM50
  YPD8_0323 [ACY61013.1]
  YPD8_1245 (MltD) [ACY61930.1]